A KEGG organism pathway
Organism: Acidipropionibacterium jensenii (Prokaryotes > Bacteria > Actinomycetota > Acidipropionibacterium)
The steps and any description are KEGG's general ones. This genome's genes are matched to them by orthology.
Only part of this genome's gene assignments is listed here.

Reaction sequence 1
1) D-Glucose 1-phosphate => dTDP-glucose. dTTP + D-Glucose 1-phosphate <=> Diphosphate + dTDP-glucose (R02328, EC 2.7.7.24). Catalysed by glucose-1-phosphate thymidylyltransferase: C0Z10_02680, rfbA (C0Z10_11525).
2) dTDP-glucose => dTDP-4-oxo-6-deoxy-D-glucose. dTDP-glucose <=> dTDP-4-oxo-6-deoxy-D-glucose + H2O (R06513, EC 4.2.1.46). Catalysed by dTDP-glucose 4,6-dehydratase: rfbB (C0Z10_11530).
3) dTDP-4-oxo-6-deoxy-D-glucose <=> dTDP-4-dehydro-beta-L-rhamnose (R06514, EC 5.1.3.13). Catalysed by dTDP-4-dehydrorhamnose 3,5-epimerase/reductase: C0Z10_11535.
4) dTDP-4-dehydro-beta-L-rhamnose => dTDP-L-rhamnose. dTDP-L-rhamnose + NADP+ <=> dTDP-4-dehydro-beta-L-rhamnose + NADPH + H+ (R02777, EC 1.1.1.133). Catalysed by dTDP-4-dehydrorhamnose 3,5-epimerase/reductase: C0Z10_11535.

Further reactions
  UDP-glucose => UDP-glucuronate. UDP-glucose + H2O + 2 NAD+ <=> UDP-glucuronate + 2 NADH + 2 H+ (R00286, EC 1.1.1.22). Catalysed by UDPglucose 6-dehydrogenase: C0Z10_09290.
  UDP-2-acetamido-3-amino-2,3-dideoxy-alpha-D-glucuronate => UDP-2,3-diacetamido-2,3-dideoxy-alpha-D-glucuronate. Acetyl-CoA + UDP-2-acetamido-3-amino-2,3-dideoxy-alpha-D-glucuronate <=> CoA + UDP-2,3-diacetamido-2,3-dideoxy-alpha-D-glucuronate (R10100, EC 2.3.1.201). Catalysed by UDP-2-acetamido-3-amino-2,3-dideoxy-glucuronate N-acetyltransferase: C0Z10_11965.
  UDP-N-acetyl-alpha-D-glucosamine <=> UDP-N-acetyl-D-mannosamine (R00420, EC 5.1.3.14). Catalysed by UDP-N-acetylglucosamine 2-epimerase (non-hydrolysing): C0Z10_11895.
  D-Mannose 1-phosphate <=> GDP-mannose. GTP + D-Mannose 1-phosphate <=> Diphosphate + GDP-mannose (R00885, EC 2.7.7.13). Catalysed by mannose-1-phosphate guanylyltransferase: C0Z10_03785.
  D-Glucose 1-phosphate <=> UDP-glucose. UTP + D-Glucose 1-phosphate <=> Diphosphate + UDP-glucose (R00289, EC 2.7.7.9). Catalysed by UTP--glucose-1-phosphate uridylyltransferase: C0Z10_10020.
  N-Acetyl-alpha-D-glucosamine 1-phosphate => UDP-N-acetyl-alpha-D-glucosamine. UTP + N-Acetyl-alpha-D-glucosamine 1-phosphate <=> Diphosphate + UDP-N-acetyl-alpha-D-glucosamine (R00416, EC 2.7.7.23). Catalysed by UDP-N-acetylglucosamine/UDP-N-acetylgalactosamine diphosphorylase: C0Z10_07835; bifunctional UDP-N-acetylglucosamine pyrophosphorylase / glucosamine-1-phosphate N-acetyltransferase: glmU (C0Z10_09745).

The pathway described above: O-Antigen nucleotide sugar biosynthesis - Acidipropionibacterium jensenii
KEGG pathway aji00541
Class: Metabolism > Glycan biosynthesis and metabolism

Modules complete in this genome
  dTDP-L-Rha biosynthesis, Glc-1P => dTDP-L-Rha (M00793)
